Organism: Salvia bowleyana
Source: MapMan bin assignment (PLAZA 5.0)

Genes assigned to this bin (1):
- SalBow5G5260

MapMan bin: Protein homeostasis > proteolysis > cysteine-type peptidase activities > C50-class protease separase (AESP)
Identifier: 19.4.1.6
Parent bin: Protein homeostasis > proteolysis > cysteine-type peptidase activities
